Thrombin (Prothrombin, F2, UniProt Q3MHK7)

Organism: Bos taurus
EC: 3.4.21.5

Function:
Thrombin, which cleaves bonds after Arg and Lys, converts fibrinogen to fibrin and activates factors V, VII, VIII, XIII, and, in complex with thrombomodulin, protein C. Functions in blood homeostasis, inflammation and wound healing (By similarity).

Reactions catalysed:
Coagulation factor VIII => Coagulation factor VIIIa
Coagulation factor V => Coagulation factor Va
Fibrinogen => Fibrin (loose)

Reactions it takes part in:
Prothrombin => Thrombin; catalysed by Prothrombinase complex